Organism: Crocosphaera chwakensis CCY0110. Proteins placed by automatic annotation (unreviewed entries).

Sub-pathway: iminoaspartate from L-aspartate (oxidase route)
Step 1 of 1: L-aspartate oxidase (EC 1.4.3.16). Genes: CY0110_02884 (A3IJZ0)
  L-aspartate + O2 = iminosuccinate + H2O2 [RHEA:25876]

Sub-pathway: nicotinate D-ribonucleotide from nicotinate
Step 1 of 1: nicotinate phosphoribosyltransferase (EC 6.3.4.21). Genes: CY0110_02587 (A3IX60)
  5-phospho-alpha-D-ribose 1-diphosphate + nicotinate + ATP + H2O = nicotinate beta-D-ribonucleotide + ADP + phosphate + diphosphate [RHEA:36163]

Sub-pathway: quinolinate from iminoaspartate
Step 1 of 1: quinolinate synthase (EC 2.5.1.72). Genes: nadA (CY0110_24821, A3IMU0)
  iminosuccinate + dihydroxyacetone phosphate = quinolinate + phosphate + 2 H2O + H(+) [RHEA:25888]

Sub-pathway: nicotinate D-ribonucleotide from quinolinate
Step 1 of 1: nicotinate-nucleotide diphosphorylase (carboxylating) (EC 2.4.2.19). Genes: CY0110_23381 (A3ILB0)
  nicotinate beta-D-ribonucleotide + CO2 + diphosphate = quinolinate + 5-phospho-alpha-D-ribose 1-diphosphate + 2 H(+) [RHEA:12733]

Sub-pathway: deamido-NAD(+) from nicotinate D-ribonucleotide
Step 1 of 1: nicotinate-nucleotide adenylyltransferase (EC 2.7.7.18). Genes: nadD (CY0110_02582, A3IX59)
  nicotinate beta-D-ribonucleotide + ATP + H(+) = deamido-NAD(+) + diphosphate [RHEA:22860]

Sub-pathway: NAD(+) from deamido-NAD(+) (L-Gln route)
Step 1 of 1: NAD(+) synthase (glutamine-hydrolyzing) (EC 6.3.5.1). Genes: nadE (CY0110_07404, A3INW6), nadE (CY0110_02572, A3IX57)
  deamido-NAD(+) + L-glutamine + ATP + H2O = L-glutamate + AMP + diphosphate + NAD(+) + H(+) [RHEA:24384]

Pathway: NAD(+) biosynthesis (cofactor biosynthesis) in Crocosphaera chwakensis CCY0110.
